Organism: Homo sapiens

Components:
- SLC17A2 (Sodium-dependent phosphate transport protein 3, UniProt O00624)
- ABCD4 (Lysosomal cobalamin transporter ABCD4, UniProt O14678)
- SLC43A1 (Large neutral amino acids transporter small subunit 3, UniProt O75387)
- KCNT2 (Potassium channel subfamily T member 2, UniProt Q6UVM3)
- LRRC8D (Volume-regulated anion channel subunit LRRC8D, UniProt Q7L1W4)
- PIGQ (Phosphatidylinositol N-acetylglucosaminyltransferase subunit Q, UniProt Q9BRB3)
- ABCB9 (ABC-type oligopeptide transporter ABCB9, UniProt Q9NP78)
- ANO10 (Anoctamin-10, UniProt Q9NW15)
- MARCHF4 (E3 ubiquitin-protein ligase MARCHF4, UniProt Q9P2E8)

hu.MAP: huMAP3_11593.1
Evidence: machine learning method evidence used in automatic assertion (ECO:0008004)

Complex: Predicted complex ABCB9-ABCD4-ANO10-KCNT2 and others
Complex Portal accession: CPX-18348